Organism: Puccinia striiformis f. sp. tritici PST-78. Proteins placed by automatic annotation (unreviewed entries).

Sub-pathway: L-homocysteine from S-adenosyl-L-homocysteine
Step 1 of 1: adenosylhomocysteinase (EC 3.13.2.1). Genes: PSTG_16938 (A0A0L0URK3)
  S-adenosyl-L-homocysteine + H2O = L-homocysteine + adenosine [RHEA:21708]

Pathway: L-homocysteine biosynthesis (amino-acid biosynthesis) in Puccinia striiformis f. sp. tritici PST-78.
